A KEGG organism pathway
Organism: Aeromonas encheleia (Prokaryotes > Bacteria > other Gammaproteobacteria > Aeromonas)
Genes are placed on KEGG's reference pathway by orthology. The organism may not use every step.

Genes:
* dnaQ_1 (NCTC12917_00712): DNA polymerase III subunit epsilon [K02342; EC 2.7.7.7]
* dnaQ_2 (NCTC12917_01427): DNA polymerase III subunit epsilon [K02342; EC 2.7.7.7]
* dnaQ_3 (NCTC12917_01908): DNA polymerase III subunit epsilon [K02342; EC 2.7.7.7]
* dnaE (NCTC12917_03196): DNA polymerase III, alpha subunit [K02337; EC 2.7.7.7]
* dnaX (NCTC12917_02069): DNA polymerase III, subunits gamma and tau [K02343; EC 2.7.7.7]
* holB (NCTC12917_02112): DNA polymerase III, delta' subunit [K02341; EC 2.7.7.7]
* holA (NCTC12917_01067): DNA polymerase III subunit delta [K02340; EC 2.7.7.7]
* NCTC12917_00770: DNA polymerase III, psi subunit [K02344; EC 2.7.7.7]
* holC (NCTC12917_00530): DNA polymerase III, chi subunit [K02339; EC 2.7.7.7]
* dnaN (NCTC12917_00002): DNA polymerase III subunit beta [K02338; EC 2.7.7.7]
* dnaB (NCTC12917_03362): replicative DNA helicase [K02314; EC 5.6.2.3]
* dnaG (NCTC12917_03560): DNA primase [K02316; EC 2.7.7.101]
* ssb (NCTC12917_03902): single-strand binding protein [K03111]
* rnhA (NCTC12917_01426): ribonuclease H [K03469; EC 3.1.26.4]
* rnhB (NCTC12917_03197): ribonuclease HII [K03470; EC 3.1.26.4]
* polA (NCTC12917_03959): DNA polymerase I [K02335; EC 2.7.7.7]
* ligA (NCTC12917_03162): NAD-dependent DNA ligase [K01972; EC 6.5.1.2]

Name of this pathway: DNA replication - Aeromonas encheleia
KEGG pathway ael03030
Class: Genetic Information Processing > Replication and repair

A complex network of interacting proteins and enzymes is required for DNA replication. Generally, DNA replication follows a multistep enzymatic pathway. At the DNA replication fork, a DNA helicase (DnaB or MCM complex) precedes the DNA synthetic machinery and unwinds the duplex parental DNA in cooperation with the SSB or RPA. On the leading strand, replication occurs continuously in a 5 to 3 direction, whereas on the lagging strand, DNA replication occurs discontinuously by synthesis and joining of short Okazaki fragments. In prokaryotes, the leading strand replication apparatus consists of a DNA polymerase (pol III core), a sliding clamp (beta), and a clamp loader (gamma delta complex). The DNA primase (DnaG) is needed to form RNA primers. Normally, during replication of the lagging-strand DNA template, an RNA primer is removed either by an RNase H or by the 5 to 3 exonuclease activity of DNA pol I, and the DNA ligase joins the Okazaki fragments. In eukaryotes, three DNA polymerases (alpha, delta, and epsilon) have been identified. DNA primase forms a permanent complex with DNA polymerase alpha. PCNA and RFC function as a clamp and a clamp loader. FEN 1 and RNase H1 remove the RNA from the Okazaki fragments and DNA ligase I joins the DNA.
